Motor proteins - Enhydra lutris kenyoni (northern sea otter)
KEGG pathway elk04814
Organism: Enhydra lutris kenyoni (northern sea otter) (Eukaryotes > Animals > Mammals > Carnivora)
Derived from the reference map by orthology, which does not show that the pathway is active here.
Class: Cellular Processes > Cell motility

[Genes]
- 111147910: dynactin subunit 1 isoform X1 [K04648]
- 111145734: actin, cytoplasmic 1 [K05692]
- 111160249: actin, cytoplasmic 2 [K05692]
- 111145913: myosin light chain 1 [K05738]
- 111143872: troponin C, slow skeletal and cardiac muscles [K05865]
- 111142067: tubulin alpha-1A chain-like [K07374]
- 111142377: tubulin alpha-3 chain [K07374]
- 111142381: tubulin alpha-3 chain [K07374]
- 111143142: tubulin alpha-4A chain [K07374]
- 111144980: putative tubulin-like protein alpha-4B [K07374]
- 111151071: tubulin alpha-8 chain isoform X1 [K07374]
- 111157712: tubulin alpha-1B chain [K07374]
- 111157713: tubulin alpha-1A chain [K07374]
- 111157791: tubulin alpha-1C chain [K07374]
- 111158635: LOW QUALITY PROTEIN: tubulin alpha chain-like 3 [K07374]
- 111158883: tubulin alpha-1A chain-like [K07374]
- 111159721: tubulin alpha-8 chain isoform X1 [K07374]
- 111141694: tubulin beta-1 chain [K07375]
- 111142513: tubulin beta-6 chain isoform X1 [K07375]
- 111146420: tubulin beta-4B chain isoform X1 [K07375]
- 111152509: tubulin beta chain isoform X1 [K07375]
- 111152799: tubulin beta-3 chain [K07375]
- 111156662: tubulin beta-2A chain isoform X1 [K07375]
- 111156744: tubulin beta-2B chain isoform X1 [K07375]
- 111161751: tubulin beta-4A chain isoform X1 [K07375]
- 111139708: myosin-IIIa [K08834; EC 2.7.11.1]
- 111140755: myosin-IIIb [K08834; EC 2.7.11.1]
- 111138967: tropomyosin alpha-3 chain isoform X1 [K09290]
- 111156317: myosin regulatory light chain 2 [K10351]
- 111155989: myosin-11 isoform X1 [K10352]
- 111157586: myosin-9 isoform X1 [K10352]
- 111160648: myosin-14 isoform X1 [K10352]
- 111161080: myosin-10 isoform X1 [K10352]
- ACTA1 (111160482): actin, alpha skeletal muscle [K10354]
- 111151265: unconventional myosin-Ic isoform X1 [K10356]
- 111151444: unconventional myosin-Id [K10356]
- 111153190: unconventional myosin-Ie [K10356]
- 111156492: unconventional myosin-Ih [K10356]
- 111156998: unconventional myosin-Ig [K10356]
- 111160183: unconventional myosin-Ia [K10356]
- 111160816: unconventional myosin-Ib isoform X1 [K10356]
- 111161642: unconventional myosin-If [K10356]
- 111142499: unconventional myosin-Vb [K10357]
- 111147629: unconventional myosin-VI isoform X1 [K10358]
- 111140077: myosin VIIa [K10359]
- 111153187: unconventional myosin-IXa isoform X1 [K10360]
- 111139262: unconventional myosin-XV [K10361]
- CAPZA3 (111142198): F-actin-capping protein subunit alpha-3 [K10364]
- CAPZA1 (111142852): F-actin-capping protein subunit alpha-1 isoform X1 [K10364]
- CAPZA2 (111151999): F-actin-capping protein subunit alpha-2 [K10364]
- CAPZB (111154622): F-actin-capping protein subunit beta isoform X1 [K10365]
- 111151081: troponin I, slow skeletal muscle [K10371]
- 111140047: troponin T, slow skeletal muscle [K10372]
- 111153107: tropomyosin alpha-1 chain isoform X1 [K10373]
- 111145591: tropomyosin beta chain isoform X1 [K10374]
- 111143852: tropomyosin alpha-4 chain isoform X1 [K10375]
- 111151366: LOW QUALITY PROTEIN: tubulin gamma-2 chain-like [K10389]
- 111151709: tubulin gamma-1 chain isoform X1 [K10389]
- 111151564: tubulin delta chain isoform X1 [K10390]
- 111158316: tubulin epsilon chain [K10391]
- 111143424: kinesin-like protein KIF2C isoform X1 [K10393]
- 111145740: kinesin-like protein KIF24 [K10393]
- 111151701: kinesin-like protein KIF2B [K10393]
- 111156880: kinesin-like protein KIF2A isoform X1 [K10393]
- 111141185: kinesin family member 3A [K10394]
- 111161023: kinesin family member 4 [K10395]
- 111142050: kinesin heavy chain [K10396; EC 5.6.1.3]
- 111155551: kinesin-1 heavy chain [K10396; EC 5.6.1.3]
- 111160138: kinesin heavy chain isoform X1 [K10396; EC 5.6.1.3]
- 111145164: kinesin-like protein KIF11 isoform X1 [K10398]
- 111146331: kinesin family member 12 [K10399]
- 111144107: kinesin family member 15 [K10400]
- 111149702: kinesin family member 18A [K10401]
- 111140923: kinesin-like protein KIF20A [K10402]
- 111145285: kinesin-like protein KIF20B [K10402]
- 111162335: kinesin family member 22 [K10403]
- 111152504: kinesin-like protein KIFC1 isoform X1 [K10405; EC 5.6.1.4]
- 111157426: kinesin-like protein KIFC3 isoform X1 [K10406]
- 111147688: kinesin light chain [K10407]
- 111148551: kinesin light chain [K10407]
- 111149675: kinesin light chain [K10407]
- 111160692: kinesin light chain [K10407]
- DNAH12 (111143860): dynein axonemal heavy chain [K10408]
- DNAH1 (111143889): dynein axonemal heavy chain [K10408]
- DNAH3 (111145753): dynein axonemal heavy chain [K10408]
- DNAH11 (111147239): dynein axonemal heavy chain [K10408]
- DNAH8 (111147554): dynein axonemal heavy chain [K10408]
- DNAH6 (111147958): dynein axonemal heavy chain [K10408]
- DNAH14 (111150822): dynein axonemal heavy chain [K10408]
- 111153412: dynein axonemal heavy chain [K10408]
- 111153413: dynein axonemal heavy chain [K10408]
- 111156345: dynein axonemal heavy chain [K10408]
- DNAH7 (111156405): dynein axonemal heavy chain [K10408]
- DNAH17 (111160287): dynein axonemal heavy chain [K10408]
- DNAH9 (111161130): dynein axonemal heavy chain [K10408]
- DNAH2 (111161163): dynein axonemal heavy chain [K10408]
- DNAI1 (111145979): dynein axonemal intermediate chain 1 [K10409]
- 111143650: dynein axonemal light intermediate chain 1 [K10410]
- DNAL1 (111148699): dynein axonemal light chain 1 [K10411]
- DNAL4 (111157606): dynein axonemal light chain 4 [K10412]
- 111148600: cytoplasmic dynein 1 heavy chain 1 [K10413]
- 111153786: LOW QUALITY PROTEIN: cytoplasmic dynein 2 heavy chain 1 [K10414]
- 111142574: cytoplasmic dynein 1 intermediate chain 2 isoform X1 [K10415]
- 111147261: cytoplasmic dynein 1 intermediate chain 1 isoform X1 [K10415]
- 111152892: cytoplasmic dynein 1 light intermediate chain 2 isoform X1 [K10416]
- 111159101: cytoplasmic dynein 1 light intermediate chain 1 isoform X1 [K10416]
- 111155853: cytoplasmic dynein 2 light intermediate chain 1 [K10417]
- 111151063: dynein light chain 1, cytoplasmic-like [K10418]
- 111152898: dynein light chain roadblock-type 2 [K10419]
- 111158745: dynein light chain Tctex-type 1/3 [K10420]
- 111160098: dynactin subunit 2 isoform X1 [K10424]
- 111145732: dynactin subunit 3 isoform X1 [K10425]
- 111141168: dynactin subunit 4 isoform X1 [K10426]
- 111162315: dynactin subunit 5 [K10427]
- 111144608: dynactin subunit 6 [K10428]
- DNAI2 (111158169): dynein axonemal intermediate chain 2 [K11143]
- 111157102: centromere-associated protein E isoform X1 [K11498]
- 111141753: troponin C, skeletal muscle [K12042]
- 111149479: troponin I, fast skeletal muscle [K12043]
- 111140065: troponin I, cardiac muscle [K12044]
- 111151009: troponin T, cardiac muscle isoform X1 [K12045]
- 111149633: troponin T, fast skeletal muscle [K12046]
- ACTA2 (111144833): actin, aortic smooth muscle [K12313]
- ACTC1 (111158552): actin, alpha cardiac muscle 1 isoform X1 [K12314]
- ACTG2 (111147986): actin, gamma-enteric smooth muscle [K12315]
- 111153425: myosin X [K12559]
- 111143787: myosin light chain 3 [K12749]
- 111158127: myosin light chain 4 [K12750]
- 111160213: myosin light chain 6B [K12751]
- 111160214: myosin light polypeptide 6 isoform X1 [K12751]
- 111149016: myosin regulatory light chain 5 [K12753]
- 111149028: myosin regulatory light chain 5 [K12753]
- 111157023: myosin regulatory light chain 7 [K12754]
- 111157028: myosin regulatory light chain 7 [K12754]
- 111141363: myosin regulatory light polypeptide 9 isoform X1 [K12755]
- 111146160: myosin regulatory light chain 10 [K12756]
- 111142542: myosin regulatory light polypeptide 9 isoform X1 [K12757]
- 111142543: myosin regulatory light chain 12B [K12757]
- MYL11 (111162187): myosin regulatory light chain 2, skeletal muscle isoform [K12758]
- 111159700: stAR-related lipid transfer protein 9-like [K16491]
- 111159711: stAR-related lipid transfer protein 9-like [K16491]
- 111144603: protein Hook homolog 3 isoform X1 [K16536]
- ACTR1A (111144862): alpha-centractin [K16575]
- ACTR1B (111155921): beta-centractin [K16575]
- ACTR10 (111160254): actin-related protein 10 [K16576]
- 111156243: BICD family-like cargo adapter 2 [K16756]
- 111156440: BICD family-like cargo adapter 1 isoform X1 [K16756]
- 111153249: kinesin-like protein KIF23 isoform X1 [K17387]
- 111147014: myosin XVI [K17481]
- 111158831: myosin-7 [K17751]
- 111151047: kinesin family member 14 [K17915]
- 111141654: kinesin family member 16B [K17916]
- 111152688: kinesin-like protein KIF7 [K18806]
- 111141766: kinesin family member 3B [K20196]
- 111154178: kinesin family member 3C [K20197]
- 111154788: kinesin family member 17 [K20198]
- 111160867: myosin VIIb [K21868]
- 111161322: kinesin-like protein KIF21A [K24185]
- 111153555: kinesin family member 27 [K24186]
- 111161154: myosin-4 isoform X1 [K24220]
- DNAI3 (111143298): dynein axonemal intermediate chain 3 [K24722]
- DNAI4 (111143440): dynein axonemal intermediate chain 4 [K24723]
- 111150717: kinesin-associated protein 3 [K25388]
- DYNLT2 (111158725): dynein light chain Tctex-type 2 [K25419]
- DYNLT4 (111143113): dynein light chain Tctex-type 4 [K25420]
- DYNLT5 (111143699): dynein light chain Tctex-type 5 [K25421]
- 111151766: myosin XIX [K25838]
- 111158192: kinesin-like protein KIF18B [K26156]
